Cell wall polysaccharide biosynthesis in Dietzia timorensis

Class: Cell wall biogenesis. Proteins placed by automatic annotation (unreviewed entries).

Other members. Genes: BJL86_0248 (A0A173LGZ8), BJL86_0598 (A0A173LLB6)
